Heme biosynthesis in Caldithrix abyssi DSM 13497 LF13

Genome GCF_001886815.1 (Other_Bacteria); 10 of 14 orthologous groups present.

- GlnS, Glutamyl-tRNA synthetase (COG0008; EC 6.1.1.17): Cabys_RS03120 (WP_006928679.1, 484 aa), Cabys_RS06635 (WP_006929476.1, 477 aa), Cabys_RS08455 (WP_006929914.1, 562 aa)
  tRNA(Glu) + L-glutamate + ATP = L-glutamyl-tRNA(Glu) + AMP + diphosphate
- HemA, Glutamyl-tRNA reductase (COG0373; EC 1.2.1.70): Cabys_RS12490 (WP_006930906.1, 425 aa)
  (S)-4-amino-5-oxopentanoate + tRNA(Glu) + NADP(+) = L-glutamyl-tRNA(Glu) + NADPH + H(+)
- HemL, Glutamate-1-semialdehyde aminotransferase (COG0001; EC 5.4.3.8): Cabys_RS12450 (WP_006930887.1, 427 aa)
  (S)-4-amino-5-oxopentanoate = 5-aminolevulinate
- HemB, Delta-aminolevulinic acid dehydratase (porphobilinogen synthase) (COG0113; EC 4.2.1.24): Cabys_RS12455 (WP_006930888.1, 325 aa)
  2 5-aminolevulinate = porphobilinogen + 2 H2O + H(+)
- HemC, Porphobilinogen deaminase (COG0181; EC 2.5.1.61): Cabys_RS12485 (WP_006930904.1, 313 aa)
  4 porphobilinogen + H2O = hydroxymethylbilane + 4 NH4(+)
- HemD, Uroporphyrinogen-III synthase (COG1587; EC 4.2.1.75): Cabys_RS12480 (WP_006930903.1, 263 aa)
  hydroxymethylbilane = uroporphyrinogen III + H2O
- HemE, Uroporphyrinogen-III decarboxylase (COG0407; EC 4.1.1.37): Cabys_RS06110 (WP_006929334.1, 340 aa), Cabys_RS10910 (WP_081475114.1, 345 aa), Cabys_RS12475 (WP_006930901.1, 350 aa)
  uroporphyrinogen III + 4 H(+) = coproporphyrinogen III + 4 CO2
- HemN, Coproporphyrinogen III oxidase, SAM-dependent (COG0635; EC 1.3.98.3): Cabys_RS02905 (WP_006928628.1, 386 aa), Cabys_RS12470 (WP_006930899.1, 464 aa)
  coproporphyrinogen III + 2 S-adenosyl-L-methionine = protoporphyrinogen IX + 2 5'-deoxyadenosine + 2 L-methionine + 2 CO2
- HemY, Protoporphyrinogen IX oxidase (COG1232; EC 1.3.3.4): Cabys_RS12460 (WP_006930890.1, 453 aa)
  protoporphyrinogen IX + 3 O2 = protoporphyrin IX + 3 H2O2
- HemH, Protoheme ferro-lyase (ferrochelatase) (COG0276; EC 4.99.1.1): Cabys_RS12465 (WP_006930897.1, 335 aa)
Not found in this genome: HemF (COG0408), FldA (COG0716), HemJ (COG1981), CysG2 (COG1648)
